Galactose metabolism in Sphingomonas jeddahensis

Class: Carbohydrate metabolism. Proteins placed by automatic annotation (unreviewed entries).

Member: UDP-glucose 4-epimerase (EC 5.1.3.2). Genes: galE (SPHI_20760, A0A1V2ESR9)
  UDP-alpha-D-glucose = UDP-alpha-D-galactose [RHEA:22168]
